Aradu.AP5ZW targets
Arachis duranensis, PlantRegMap

Method: promoter motif matches that lie in conserved elements or pass the FunTFBS conservation filter

Targets with a functional binding site (FunTFBS) (130):
Aradu.03MDB, Aradu.0G9H8, Aradu.0L9GE, Aradu.0U5ND, Aradu.132XZ, Aradu.1G4QF, Aradu.1ST4W, Aradu.1W3A3, Aradu.1Z7PM, Aradu.206YZ, Aradu.2AQ0S, Aradu.2DL3C, Aradu.2F4XL, Aradu.30JD5, Aradu.36LCY, Aradu.3V9TC, Aradu.42VIU, Aradu.45G9P, Aradu.4BX49, Aradu.4QM78, Aradu.62W74, Aradu.6FK63, Aradu.6JP4A, Aradu.6L9TM, Aradu.6Z7EV,
Aradu.718MJ, Aradu.76D8L, Aradu.77I9K, Aradu.78WLU, Aradu.7H2NF, Aradu.7N61Y, Aradu.7Q0XD, Aradu.7SA2L, Aradu.83N8C, Aradu.8KW68, Aradu.8WP5Z, Aradu.9V2ZX, Aradu.A3Q4R, Aradu.A9RVD, Aradu.AA2QE, Aradu.ABF0E, Aradu.AF9K6, Aradu.AR3HB, Aradu.AZ3MG, Aradu.B4D3A, Aradu.B7KG4, Aradu.B8U1W, Aradu.BI5JF, Aradu.BM68M, Aradu.BVL00,
Aradu.C4L3X, Aradu.C64A0, Aradu.C9I9A, Aradu.CD8IH, Aradu.CJP01, Aradu.CVP8E, Aradu.D1LF1, Aradu.DUE48, Aradu.F3KB2, Aradu.FB002, Aradu.FB1UL, Aradu.G1J98, Aradu.G9DQQ, Aradu.GD6ZB, Aradu.GHZ7R, Aradu.GR9T1, Aradu.H9GMI, Aradu.HI72E, Aradu.HIC8T, Aradu.HU8I6, Aradu.I62QK, Aradu.IF8ID, Aradu.IJY76, Aradu.JGE04, Aradu.K39J0,
Aradu.K3W2X, Aradu.KA7KF, Aradu.KAB2Z, Aradu.KUT09, Aradu.M2N8X, Aradu.M4V5T, Aradu.M66BW, Aradu.M9FCY, Aradu.MF1QL, Aradu.N44D1, Aradu.N55CW, Aradu.N9HER, Aradu.P9H52, Aradu.Q2WUV, Aradu.Q5FHV, Aradu.QG1J7, Aradu.QIR0Y, Aradu.R2B96, Aradu.R2K02, Aradu.RG1TI, Aradu.RJ0UE, Aradu.S0KU9, Aradu.S7WZG, Aradu.S8XWY, Aradu.SBU2D,
Aradu.SE2EU, Aradu.SL2QQ, Aradu.STM8E, Aradu.T9YFU, Aradu.TA7RE, Aradu.TEB9B, Aradu.TM4JI, Aradu.TS7UQ, Aradu.U22U9, Aradu.U8C21, Aradu.UM38L, Aradu.UXN6T, Aradu.UY4FN, Aradu.V8MJ9, Aradu.V9D7S, Aradu.VHI16, Aradu.VP477, Aradu.VU1J9, Aradu.VV48V, Aradu.WB5VJ, Aradu.WCG6B, Aradu.WPE6M, Aradu.XMW6Q, Aradu.XVT9N, Aradu.Y6LUX,
Aradu.YE325, Aradu.YUC18, Aradu.YVE0A, Aradu.ZW922, Aradu.ZX8II

Targets with a motif in a conserved element (214):
Aradu.RRR8S, Aradu.C14VV, Aradu.B3V7U, Aradu.542S7, Aradu.LCM6X, Aradu.91SV9, Aradu.Z6I4Q, Aradu.VD3WH, Aradu.8ML5D, Aradu.UB9SW, Aradu.NT9AZ, Aradu.G8H5M, Aradu.XDM1U, Aradu.PEG2Q, Aradu.XPZ1I, Aradu.IHD5E, Aradu.537E6, Aradu.D5AUT, Aradu.MU3LB, Aradu.AXG3B, Aradu.D3WBN, Aradu.8766K, Aradu.BDJ3J, Aradu.79876, Aradu.XQ1BV,
Aradu.6PP4L, Aradu.1A3FB, Aradu.3L7RM, Aradu.Z07JX, Aradu.1V1I5, Aradu.24BNI, Aradu.C474I, Aradu.ZL9WT, Aradu.NUY55, Aradu.SJR7G, Aradu.B4Y17, Aradu.PU3VB, Aradu.7JU28, Aradu.7K62W, Aradu.06JB2, Aradu.QIZ46, Aradu.ZD40P, Aradu.ZRV6N, Aradu.H6JMG, Aradu.MYS8G, Aradu.H8L2E, Aradu.59RNH, Aradu.1DA21, Aradu.72WNN, Aradu.H4BH8,
Aradu.FJ2EW, Aradu.P7PS3, Aradu.JZT13, Aradu.X62JF, Aradu.ZR5CT, Aradu.1B07H, Aradu.GAK12, Aradu.76095, Aradu.DK68U, Aradu.25R1T, Aradu.NB660, Aradu.4L1V9, Aradu.X16AU, Aradu.FZ269, Aradu.Z0JID, Aradu.V7UXH, Aradu.A1EFP, Aradu.859SE, Aradu.DF9NC, Aradu.5D0RZ, Aradu.U77H9, Aradu.9MT7M, Aradu.792W7, Aradu.H8JMX, Aradu.PRW75,
Aradu.Z0RM4, Aradu.V3F8H, Aradu.GBR6V, Aradu.USI0I, Aradu.ZC0QI, Aradu.G7446, Aradu.2P8HG, Aradu.2CQ5F, Aradu.IJX5P, Aradu.41SKQ, Aradu.80QGD, Aradu.ZAK9S, Aradu.5CR2H, Aradu.RKV4F, Aradu.F40D1, Aradu.FXP12, Aradu.3L3H2, Aradu.64LXI, Aradu.R24NX, Aradu.8QL8W, Aradu.PEH3C, Aradu.EHR9Q, Aradu.Q7TCS, Aradu.54J14, Aradu.UM0KS,
Aradu.Y6P6G, Aradu.MW4MQ, Aradu.39QIK, Aradu.4G24A, Aradu.CW6HR, Aradu.WA7AN, Aradu.SVV7Y, Aradu.QPB15, Aradu.B0A4N, Aradu.A7WR2, Aradu.G1U36, Aradu.VWT5W, Aradu.IWT7W, Aradu.YH413, Aradu.PXZ8J, Aradu.43J56, Aradu.V4LAJ, Aradu.FR1WN, Aradu.LK1UG, Aradu.8L7G7, Aradu.L542Q, Aradu.LTA3C, Aradu.H6K8J, Aradu.AKB12, Aradu.Z21S2,
Aradu.ZT6AS, Aradu.SA2KN, Aradu.X4EEU, Aradu.Q4JCR, Aradu.IS5YT, Aradu.ZH9JR, Aradu.8U98A, Aradu.K8V1Y, Aradu.DPF9Q, Aradu.75JKD, Aradu.JL9XL, Aradu.Q1CYX, Aradu.CS6EY, Aradu.M9J7Q, Aradu.89LRP, Aradu.N9ZS9, Aradu.XD5SD, Aradu.L1J51, Aradu.VXK5T, Aradu.CH4M9, Aradu.V1XA0, Aradu.902BX, Aradu.543MU, Aradu.IC95M, Aradu.U9IPR,
Aradu.43Z01, Aradu.LIN2T, Aradu.YH8NY, Aradu.X3U5Y, Aradu.MQK7K, Aradu.J3G31, Aradu.2B9FT, Aradu.45CR1, Aradu.RB14Z, Aradu.43K0P, Aradu.0GP4E, Aradu.WHM45, Aradu.AX5BM, Aradu.YPV42, Aradu.TWU0S, Aradu.L5Z6S, Aradu.LLA7U, Aradu.L8P6S, Aradu.RTF2M, Aradu.V8I3A, Aradu.I5L62, Aradu.GM7SL, Aradu.NL2WD, Aradu.VE1T0, Aradu.A5CS4,
Aradu.DQR3M, Aradu.GLU13, Aradu.S9XBY, Aradu.P4HDF, Aradu.6M9LZ, Aradu.BZ2JW, Aradu.FQ8CE, Aradu.E1B1W, Aradu.QEW6R, Aradu.N327A, Aradu.KR1YF, Aradu.SLM5J, Aradu.9E2AM, Aradu.LSK5Q, Aradu.329PQ, Aradu.S156I, Aradu.403SG, Aradu.058P4, Aradu.8101U, Aradu.MT561, Aradu.R7JCU, Aradu.X60Z8, Aradu.0QZ0H, Aradu.VA2XQ, Aradu.N1T59,
Aradu.RH99R, Aradu.3YJ2J, Aradu.W9NWV, Aradu.RHE82, Aradu.8T9YS, Aradu.D77GP, Aradu.WTH25, Aradu.90KXK, Aradu.HU29Z, Aradu.HM6WJ, Aradu.88HTG, Aradu.P4W2F, Aradu.A8RS9, Aradu.GG4BJ
